Respiration in Paenibacillus graminis RSA19
Subsystem of AGORA2 Paenibacillus graminis RSA19, a genome-scale metabolic model of Paenibacillus graminis RSA19, version 2.01. It holds 17 reactions and 39 genes.
Reactions are grouped by the subsystem they have in other AGORA2 strains.

1. ATP synthase (four protons for one ATP) (ATPS4), EC 3.6.3.14
   ADP [cytoplasm] + 4 H+ [extracellular] + phosphate [cytoplasm] => ATP [cytoplasm] + H2O [cytoplasm] + 3 H+ [cytoplasm]
   Genes: Paenibacillus_graminis_RSA19.RAST.CDS.7029 and unknown gene and Paenibacillus_graminis_RSA19.RAST.CDS.7031 and unknown genes and Paenibacillus_graminis_RSA19.RAST.CDS.7027 and Paenibacillus_graminis_RSA19.RAST.CDS.7030 and Paenibacillus_graminis_RSA19.RAST.CDS.7028

2. cytochrome oxidase bd (ubiquinol-8: 2 protons) (CYTBD), EC 1.10.3.14
   2 H+ [cytoplasm] + 0.5 O2 [cytoplasm] + Ubiquinol-8 [cytoplasm] => H2O [cytoplasm] + 2 H+ [extracellular] + Ubiquinone-8 [cytoplasm]
   Genes: Paenibacillus_graminis_RSA19.RAST.CDS.5153 or (Paenibacillus_graminis_RSA19.RAST.CDS.4163 and Paenibacillus_graminis_RSA19.RAST.CDS.4164) or (Paenibacillus_graminis_RSA19.RAST.CDS.3143 and unknown genes or ((Paenibacillus_graminis_RSA19.RAST.CDS.4162 or Paenibacillus_graminis_RSA19.RAST.CDS.6456) and unknown genes and Paenibacillus_graminis_RSA19.RAST.CDS.4161 and unknown genes

3. menaquinol oxidase (7:2 protons) (CYTB_B3), EC 1.10.3.12
   4 H+ [cytoplasm] + Menaquinol 7 [cytoplasm] + 0.5 O2 [cytoplasm] => H2O [cytoplasm] + 4 H+ [extracellular] + Menaquinone 7 [cytoplasm]
   Genes: Paenibacillus_graminis_RSA19.RAST.CDS.5152 and Paenibacillus_graminis_RSA19.RAST.CDS.5155 and Paenibacillus_graminis_RSA19.RAST.CDS.5154 and unknown gene

4. Cytochrome-c reductase (menaquinol 7: 3 protons) (CYOR3), EC 1.10.2.2
   2 Ferricytochrome c [cytoplasm] + H+ [cytoplasm] + Menaquinol 7 [cytoplasm] <=> 2 Ferrocytochrome C [cytoplasm] + 3 H+ [extracellular] + Menaquinone 7 [cytoplasm]
   Genes: Paenibacillus_graminis_RSA19.RAST.CDS.5306 and Paenibacillus_graminis_RSA19.RAST.CDS.5307 and Paenibacillus_graminis_RSA19.RAST.CDS.5305

5. cytochrome-c oxidase (2 protons) (CYO1b), EC 1.9.3.1
   2 Ferrocytochrome C + 2 H+ + 0.5 O2 => 2 Ferricytochrome c + H2O  (cytoplasm)
   Genes: Paenibacillus_graminis_RSA19.RAST.CDS.5858 or Paenibacillus_graminis_RSA19.RAST.CDS.5861 or Paenibacillus_graminis_RSA19.RAST.CDS.5859 or Paenibacillus_graminis_RSA19.RAST.CDS.5860

6. cytochrome-c oxidase (H+/e- = 2) (CYOO3), EC 1.9.3.1
   2 Ferrocytochrome C [cytoplasm] + 6 H+ [cytoplasm] + 0.5 O2 [cytoplasm] => 2 Ferricytochrome c [cytoplasm] + H2O [cytoplasm] + 4 H+ [extracellular]
   Genes: Paenibacillus_graminis_RSA19.RAST.CDS.5859 and Paenibacillus_graminis_RSA19.RAST.CDS.5858 and Paenibacillus_graminis_RSA19.RAST.CDS.5860 and Paenibacillus_graminis_RSA19.RAST.CDS.5861

7. formate dehydrogenase (quinone-8: 2 protons) (FDH2), EC 1.1.5.6
   Formate [cytoplasm] + 3 H+ [cytoplasm] + Ubiquinone-8 [cytoplasm] => CO2 [cytoplasm] + 2 H+ [extracellular] + Ubiquinol-8 [cytoplasm]
   Genes: unknown gene and Paenibacillus_graminis_RSA19.RAST.CDS.5447 and unknown genes

8. hydrogen:ferredoxin oxidoreductase (HYD4), EC 1.12.7.2
   Reduced ferredoxin => Oxidized ferredoxin + Hydrogen  (cytoplasm)

9. hydrogenase (ubiquinone-8: 2 protons) (HYD1), EC 1.12.99.6
   Hydrogen [cytoplasm] + 2 H+ [cytoplasm] + Ubiquinone-8 [cytoplasm] => 2 H+ [extracellular] + Ubiquinol-8 [cytoplasm]
   Genes: unknown genes and Paenibacillus_graminis_RSA19.RAST.CDS.4164 and unknown genes and Paenibacillus_graminis_RSA19.RAST.CDS.5934 and unknown genes

10. NADH dehydrogenase (ubiquinone-8 ) (NADH5), EC 1.6.5.3
   H+ + NADH + Ubiquinone-8 => NAD+ + Ubiquinol-8  (cytoplasm)
   Genes: Paenibacillus_graminis_RSA19.RAST.CDS.6151 or Paenibacillus_graminis_RSA19.RAST.CDS.5582 or Paenibacillus_graminis_RSA19.RAST.CDS.625 or Paenibacillus_graminis_RSA19.RAST.CDS.5592 or Paenibacillus_graminis_RSA19.RAST.CDS.5877

11. NADH dehydrogenase (demethylmenaquinone-8 & 0 protons) (NADH9), EC 1.6.5.3
   2-Demethylmenaquinone 8 + H+ + NADH => 2-Demethylmenaquinol 8 + NAD+  (cytoplasm)
   Genes: Paenibacillus_graminis_RSA19.RAST.CDS.5592 or Paenibacillus_graminis_RSA19.RAST.CDS.625 or Paenibacillus_graminis_RSA19.RAST.CDS.5877 or Paenibacillus_graminis_RSA19.RAST.CDS.6151 or Paenibacillus_graminis_RSA19.RAST.CDS.5582

12. Nitrate reductase (Ubiquinol-8) (NO3R1), EC 1.7.99.4
   2 H+ [cytoplasm] + Nitrate [cytoplasm] + Ubiquinol-8 [cytoplasm] => H2O [cytoplasm] + 2 H+ [extracellular] + Nitrite [cytoplasm] + Ubiquinone-8 [cytoplasm]
   Genes: Paenibacillus_graminis_RSA19.RAST.CDS.7016 or (Paenibacillus_graminis_RSA19.RAST.CDS.6370 and Paenibacillus_graminis_RSA19.RAST.CDS.6369 and Paenibacillus_graminis_RSA19.RAST.CDS.6371 and Paenibacillus_graminis_RSA19.RAST.CDS.6372)

13. nitrite Reductase (NADH) (NTRIR2x), EC 1.7.1.15
   5 H+ + 3 NADH + Nitrite => 2 H2O + 3 NAD+ + Ammonium  (cytoplasm)
   Genes: Paenibacillus_graminis_RSA19.RAST.CDS.6364 or (Paenibacillus_graminis_RSA19.RAST.CDS.7016 and (Paenibacillus_graminis_RSA19.RAST.CDS.701 or Paenibacillus_graminis_RSA19.RAST.CDS.24) and (Paenibacillus_graminis_RSA19.RAST.CDS.25 or Paenibacillus_graminis_RSA19.RAST.CDS.702))

14. Nitrite reductase (NADP) (NTRIR2y), EC 1.7.1.4
   5 H+ + 3 NADPH + Nitrite => 2 H2O + 3 NADP+ + Ammonium  (cytoplasm)
   Genes: Paenibacillus_graminis_RSA19.RAST.CDS.25 or Paenibacillus_graminis_RSA19.RAST.CDS.702 or Paenibacillus_graminis_RSA19.RAST.CDS.6364 or Paenibacillus_graminis_RSA19.RAST.CDS.24 or Paenibacillus_graminis_RSA19.RAST.CDS.701

15. cytochrome oxidase bd (menaquinol-8: 2 protons) (CYTBD2), EC 1.10.3.12
   2 H+ [cytoplasm] + Menaquinol 8 [cytoplasm] + 0.5 O2 [cytoplasm] => H2O [cytoplasm] + 2 H+ [extracellular] + Menaquinone 8 [cytoplasm]
   Genes: Paenibacillus_graminis_RSA19.RAST.CDS.4164 or Paenibacillus_graminis_RSA19.RAST.CDS.5153 or Paenibacillus_graminis_RSA19.RAST.CDS.4163 or Paenibacillus_graminis_RSA19.RAST.CDS.3143

16. NADH dehydrogenase (menaquinone-8 & 0 protons) (NADH10), EC 1.6.5.3
   H+ + Menaquinone 8 + NADH => Menaquinol 8 + NAD+  (cytoplasm)
   Genes: Paenibacillus_graminis_RSA19.RAST.CDS.5877 or Paenibacillus_graminis_RSA19.RAST.CDS.625 or Paenibacillus_graminis_RSA19.RAST.CDS.5592 or Paenibacillus_graminis_RSA19.RAST.CDS.5582 or Paenibacillus_graminis_RSA19.RAST.CDS.6151

17. Nitrate reductase (Menaquinol-8) (NO3R2), EC 1.7.99.4
   2 H+ [cytoplasm] + Menaquinol 8 [cytoplasm] + Nitrate [cytoplasm] => H2O [cytoplasm] + 2 H+ [extracellular] + Menaquinone 8 [cytoplasm] + Nitrite [cytoplasm]
   Genes: Paenibacillus_graminis_RSA19.RAST.CDS.702 or Paenibacillus_graminis_RSA19.RAST.CDS.25 or Paenibacillus_graminis_RSA19.RAST.CDS.7016 or (Paenibacillus_graminis_RSA19.RAST.CDS.6370 and Paenibacillus_graminis_RSA19.RAST.CDS.6369 and Paenibacillus_graminis_RSA19.RAST.CDS.6371 and Paenibacillus_graminis_RSA19.RAST.CDS.6372)

Genes: Paenibacillus_graminis_RSA19.RAST.CDS.7029, Paenibacillus_graminis_RSA19.RAST.CDS.7031, Paenibacillus_graminis_RSA19.RAST.CDS.7027, Paenibacillus_graminis_RSA19.RAST.CDS.7030, Paenibacillus_graminis_RSA19.RAST.CDS.7028, Paenibacillus_graminis_RSA19.RAST.CDS.5858, Paenibacillus_graminis_RSA19.RAST.CDS.5861, Paenibacillus_graminis_RSA19.RAST.CDS.5859, Paenibacillus_graminis_RSA19.RAST.CDS.5860, Paenibacillus_graminis_RSA19.RAST.CDS.5306, Paenibacillus_graminis_RSA19.RAST.CDS.5307, Paenibacillus_graminis_RSA19.RAST.CDS.5305, Paenibacillus_graminis_RSA19.RAST.CDS.5153, Paenibacillus_graminis_RSA19.RAST.CDS.4163, Paenibacillus_graminis_RSA19.RAST.CDS.4164, Paenibacillus_graminis_RSA19.RAST.CDS.3143, Paenibacillus_graminis_RSA19.RAST.CDS.4162, Paenibacillus_graminis_RSA19.RAST.CDS.6456, Paenibacillus_graminis_RSA19.RAST.CDS.4161, Paenibacillus_graminis_RSA19.RAST.CDS.5152, Paenibacillus_graminis_RSA19.RAST.CDS.5155, Paenibacillus_graminis_RSA19.RAST.CDS.5154, Paenibacillus_graminis_RSA19.RAST.CDS.5447, Paenibacillus_graminis_RSA19.RAST.CDS.5934, Paenibacillus_graminis_RSA19.RAST.CDS.5877, Paenibacillus_graminis_RSA19.RAST.CDS.625, Paenibacillus_graminis_RSA19.RAST.CDS.5592, Paenibacillus_graminis_RSA19.RAST.CDS.5582, Paenibacillus_graminis_RSA19.RAST.CDS.6151, Paenibacillus_graminis_RSA19.RAST.CDS.7016, Paenibacillus_graminis_RSA19.RAST.CDS.6370, Paenibacillus_graminis_RSA19.RAST.CDS.6369, Paenibacillus_graminis_RSA19.RAST.CDS.6371, Paenibacillus_graminis_RSA19.RAST.CDS.6372, Paenibacillus_graminis_RSA19.RAST.CDS.702, Paenibacillus_graminis_RSA19.RAST.CDS.25, Paenibacillus_graminis_RSA19.RAST.CDS.6364, Paenibacillus_graminis_RSA19.RAST.CDS.701, Paenibacillus_graminis_RSA19.RAST.CDS.24